Organism: Nitrosococcus oceani ATCC 19707. Proteins placed by automatic annotation (unreviewed entries).

Sub-pathway: FMN from riboflavin (ATP route)
Step 1 of 1: riboflavin kinase (EC 2.7.1.26); FAD synthase (EC 2.7.7.2). Genes: Noc_2035 (Q3J9K1)
  riboflavin + ATP = FMN + ADP + H(+) [RHEA:14357]
  FMN + ATP + H(+) = FAD + diphosphate [RHEA:17237]

Pathway: FMN biosynthesis (cofactor biosynthesis) in Nitrosococcus oceani ATCC 19707.
